Ubiquinone biosynthesis in Alloacidobacterium dinghuense 4Y35

Genome GCF_014274465.1 (Acidobacteriota); 5 of 9 orthologous groups present.

- UbiA, 4-hydroxybenzoate polyprenyltransferase (COG0382; EC 2.5.1.39): H7849_RS03420 (WP_186744144.1, 327 aa), H7849_RS06720 (WP_186745165.1, 287 aa), H7849_RS19185 (WP_251106355.1, 487 aa)
  an all-trans-polyprenyl diphosphate + 4-hydroxybenzoate = a 4-hydroxy-3-(all-trans-polyprenyl)benzoate + diphosphate
- UbiD, 3-polyprenyl-4-hydroxybenzoate decarboxylase catalytic subunit (COG0043; EC 4.1.1.98): H7849_RS15450 (WP_186747567.1, 520 aa)
  a 4-hydroxy-3-(all-trans-polyprenyl)benzoate + H(+) = a 2-(all-trans-polyprenyl)phenol + CO2
- UbiX, 3-polyprenyl-4-hydroxybenzoate decarboxylase partner subunit (COG0163; EC 2.5.1.129): H7849_RS09460 (WP_186745987.1, 201 aa)
  dimethylallyl phosphate + FMNH2 = prenylated FMNH2 + phosphate
- UbiH, 2-polyprenyl-6-methoxyphenol hydroxylase (COG0654; EC 1.14.13.240): H7849_RS15885 (WP_186740617.1, 501 aa), H7849_RS20015 (WP_186741910.1, 412 aa)
  a 2-(all-trans-polyprenyl)phenol + NADPH + O2 + H(+) = a 3-(all-trans-polyprenyl)benzene-1,2-diol + NADP(+) + H2O
- UbiG, 2-polyprenyl-6-hydroxyphenol methylase (COG2227; EC 2.1.1.222): H7849_RS16825 (WP_186740881.1, 308 aa), H7849_RS20755 (WP_186742139.1, 204 aa), H7849_RS25525 (WP_186743256.1, 493 aa)
  a 3-(all-trans-polyprenyl)benzene-1,2-diol + S-adenosyl-L-methionine = a 2-methoxy-6-(all-trans-polyprenyl)phenol + S-adenosyl-L-homocysteine + H(+)
Not found in this genome: UbiC (COG3161), AarF (COG0661), COQ7 (COG2941), COQ4 (COG5031)
